# Ribosome - Corynebacterium matruchotii
KEGG pathway cmat03010
Organism: Corynebacterium matruchotii (Prokaryotes > Bacteria > Actinomycetota > Corynebacterium)
Projected from a reference pathway through KEGG orthologs, so not all of it need apply to this organism.
Only part of this genome's gene assignments is listed here.
Class: Genetic Information Processing > Translation

[Genes]
  rplA (HBA49_08560): large subunit ribosomal protein L1 [K02863]
  rplJ (HBA49_08610): large subunit ribosomal protein L10 [K02864]
  rplK (HBA49_08555): large subunit ribosomal protein L11 [K02867]
  rplN (HBA49_09100): large subunit ribosomal protein L14 [K02874]
  rplO (HBA49_09220): large subunit ribosomal protein L15 [K02876]
  rplP (HBA49_08945): large subunit ribosomal protein L16 [K02878]
  rplQ (HBA49_09305): large subunit ribosomal protein L17 [K02879]
  rplR (HBA49_09205): large subunit ribosomal protein L18 [K02881]
  rplT (HBA49_12770): large subunit ribosomal protein L20 [K02887]
  rplU (HBA49_03410): large subunit ribosomal protein L21 [K02888]
  rplV (HBA49_08935): large subunit ribosomal protein L22 [K02890]
  rplW (HBA49_08920): large subunit ribosomal protein L23 [K02892]
  rplX (HBA49_09105): large subunit ribosomal protein L24 [K02895]
  HBA49_11010: 50S ribosomal protein L25/general stress protein Ctc [K02897]
  rpmA (HBA49_03405): large subunit ribosomal protein L27 [K02899]
  rpmB (HBA49_10780): large subunit ribosomal protein L28 [K02902]
  HBA49_08950: 50S ribosomal protein L29 [K02904]
  rplC (HBA49_08910): large subunit ribosomal protein L3 [K02906]
  rpmD (HBA49_09215): large subunit ribosomal protein L30 [K02907]
  HBA49_10785: type B 50S ribosomal protein L31 [K02909]
  rpmF (HBA49_10790): large subunit ribosomal protein L32 [K02911]
  rpmG (HBA49_10775): large subunit ribosomal protein L33 [K02913]
  rpmH (HBA49_07090): large subunit ribosomal protein L34 [K02914]
  rpmI (HBA49_12775): large subunit ribosomal protein L35 [K02916]
  ykgO (HBA49_03985): large subunit ribosomal protein L36 [K02919]
  rplD (HBA49_08915): large subunit ribosomal protein L4 [K02926]
  rplE (HBA49_09110): large subunit ribosomal protein L5 [K02931]
  rplF (HBA49_09200): large subunit ribosomal protein L6 [K02933]
  rplL (HBA49_08615): large subunit ribosomal protein L7/L12 [K02935]
  rplI (HBA49_06660): large subunit ribosomal protein L9 [K02939]
  rpsA (HBA49_12845): small subunit ribosomal protein S1 [K02945]
  rpsK (HBA49_09290): small subunit ribosomal protein S11 [K02948]
  rpsM (HBA49_09285): small subunit ribosomal protein S13 [K02952]
  rpsN (HBA49_10770): small subunit ribosomal protein S14 [K02954]
  rpsO (HBA49_01520): small subunit ribosomal protein S15 [K02956]
  rpsP (HBA49_01905): small subunit ribosomal protein S16 [K02959]
  rpsQ (HBA49_08955): small subunit ribosomal protein S17 [K02961]
  rpsS (HBA49_08930): small subunit ribosomal protein S19 [K02965]
  rpsB (HBA49_01775): small subunit ribosomal protein S2 [K02967]
  rpsC (HBA49_08940): small subunit ribosomal protein S3 [K02982]
  rpsD (HBA49_09295): small subunit ribosomal protein S4 [K02986]
  rpsE (HBA49_09210): small subunit ribosomal protein S5 [K02988]
  rpsF (HBA49_06670): small subunit ribosomal protein S6 [K02990]
  rpsG (HBA49_08820): small subunit ribosomal protein S7 [K02992]
  rpsH (HBA49_09195): small subunit ribosomal protein S8 [K02994]
  rpsI (HBA49_09380): small subunit ribosomal protein S9 [K02996]
